Organism: Elaphomyces granulatus. Proteins placed by automatic annotation (unreviewed entries).

Sub-pathway: L-glutamate 5-semialdehyde from L-ornithine
Step 1 of 1: ornithine aminotransferase (EC 2.6.1.13). Genes: Egran_05252 (A0A232LS79)
  a 2-oxocarboxylate + L-ornithine = L-glutamate 5-semialdehyde + an L-alpha-amino acid [RHEA:13877]

Sub-pathway: L-proline from L-glutamate 5-semialdehyde
Step 1 of 1: pyrroline-5-carboxylate reductase (EC 1.5.1.2). Genes: Egran_02526 (A0A232M0T0)
  L-proline + NADP(+) = (S)-1-pyrroline-5-carboxylate + NADPH + 2 H(+) [RHEA:14109]

Pathway: L-proline biosynthesis (amino-acid biosynthesis) in Elaphomyces granulatus.
